One subsystem of 61622 (GEMsforTrophicLevels), a genome-scale metabolic model of Rhinopithecus roxellana: 4 reactions and 2 genes.

1. HMR_8613
   2 aquacob(III)alamin + NADH → 2 cob(II)alamin + H+ + 2 H2O + NAD+  (cytosol)

2. Methionine Synthase, EC 2.1.1.13
   cob(II)alamin + SAM → SAH + Methylcobalamin  (cytosol)
   Evidence: PMID 10377254

3. HMR_8615, EC 2.5.1.17
   cob(II)alamin + NADH ⇌ cob(I)alamin + H+ + NAD+  (mitochondria)
   Genes: MMAA or MMAB

4. HMR_8616, EC 2.5.1.17
   ATP + cob(I)alamin + H+ ⇌ cobamide-coenzyme + triphosphate  (mitochondria)
   Genes: MMAA or MMAB

Genes: MMAA, MMAB

Subsystem: Vitamin B12 metabolism